7962 (GEMsforTrophicLevels): Protein degradation
Organism: Cyprinus carpio
35 reactions and 42 genes.

reaction | equation | compartment | EC | gene rule | PMID
HMR_5259 | albumin [lysosome] + 608 ATP [lysosome] + 1216 H2O [lysosome] → 608 ADP [lysosome] + 63 alanine [lysosome] + 27 arginine [lysosome] + 17 asparagine [lysosome] + 36 aspartate [lysosome] + 35 cysteine [lysosome] + 62 glutamate [lysosome] + 20 glutamine [lysosome] + 13 glycine [lysosome] + 619 H+ [cytosol] + 16 histidine [lysosome] + 9 isoleucine [lysosome] + 64 leucine [lysosome] + 60 lysine [lysosome] + 7 methionine [lysosome] + 35 phenylalanine [lysosome] + 608 Pi [lysosome] + 24 proline [lysosome] + 28 serine [lysosome] + 29 threonine [lysosome] + 2 tryptophan [lysosome] + 19 tyrosine [lysosome] + 43 valine [lysosome] | several | - | ENSCCRG00000002891 or ENSCCRG00000003227 or ENSCCRG00000005010 or ENSCCRG00000005037 or ENSCCRG00000011655 or ENSCCRG00000013322 or ENSCCRG00000014093 or ENSCCRG00000015996 or ENSCCRG00000016673 or ENSCCRG00000016725 or ENSCCRG00000016844 or ENSCCRG00000017281 or LOC109091588 or ENSCCRG00000020439 or ENSCCRG00000020478 or ENSCCRG00000021932 or ENSCCRG00000023044 or ENSCCRG00000023913 or ENSCCRG00000024315 or ENSCCRG00000024650 or LOC109051923 or ENSCCRG00000026540 or ENSCCRG00000027069 or ENSCCRG00000027468 or ENSCCRG00000027493 or ENSCCRG00000027578 or ENSCCRG00000033857 or ENSCCRG00000035571 or ENSCCRG00000038936 or ENSCCRG00000039428 or ENSCCRG00000040874 or LOC109099830 or ENSCCRG00000041387 or ENSCCRG00000043192 or ENSCCRG00000047657 or ENSCCRG00000049088 or ENSCCRG00000049090 or ENSCCRG00000051612 | -
HMR_5260 | antichymotrypsin + 422 ATP + 844 H2O → 422 ADP + 34 alanine + 16 arginine + 19 asparagine + 25 aspartate + 3 cysteine + 29 glutamate + 17 glutamine + 16 glycine + 434 H+ + 9 histidine + 20 isoleucine + 59 leucine + 26 lysine + 14 methionine + 25 phenylalanine + 422 Pi + 16 proline + 30 serine + 29 threonine + 3 tryptophan + 9 tyrosine + 24 valine | cytosol | - | - | -
HMR_5261 | antichymotrypsin + 422 ATP + 844 H2O → 422 ADP + 34 alanine + 16 arginine + 19 asparagine + 25 aspartate + 3 cysteine + 29 glutamate + 17 glutamine + 16 glycine + 434 H+ + 9 histidine + 20 isoleucine + 59 leucine + 26 lysine + 14 methionine + 25 phenylalanine + 422 Pi + 16 proline + 30 serine + 29 threonine + 3 tryptophan + 9 tyrosine + 24 valine | lysosome | - | ENSCCRG00000002891 or ENSCCRG00000003227 or ENSCCRG00000005010 or ENSCCRG00000005037 or ENSCCRG00000011655 or ENSCCRG00000013322 or ENSCCRG00000014093 or ENSCCRG00000015996 or ENSCCRG00000016673 or ENSCCRG00000016725 or ENSCCRG00000016844 or ENSCCRG00000017281 or LOC109091588 or ENSCCRG00000020439 or ENSCCRG00000020478 or ENSCCRG00000021932 or ENSCCRG00000023044 or ENSCCRG00000023913 or ENSCCRG00000024315 or ENSCCRG00000024650 or LOC109051923 or ENSCCRG00000026540 or ENSCCRG00000027069 or ENSCCRG00000027468 or ENSCCRG00000027493 or ENSCCRG00000027578 or ENSCCRG00000033857 or ENSCCRG00000035571 or ENSCCRG00000038936 or ENSCCRG00000039428 or ENSCCRG00000040874 or LOC109099830 or ENSCCRG00000041387 or ENSCCRG00000043192 or ENSCCRG00000047657 or ENSCCRG00000049088 or ENSCCRG00000049090 or ENSCCRG00000051612 | -
HMR_5262 | antitrypsin + 417 ATP + 834 H2O → 417 ADP + 26 alanine + 7 arginine + 19 asparagine + 24 aspartate + 3 cysteine + 32 glutamate + 18 glutamine + 24 glycine + 432 H+ + 13 histidine + 20 isoleucine + 51 leucine + 34 lysine + 10 methionine + 27 phenylalanine + 417 Pi + 19 proline + 25 serine + 30 threonine + 3 tryptophan + 6 tyrosine + 27 valine | cytosol | - | - | -
HMR_5263 | antitrypsin + 417 ATP + 834 H2O → 417 ADP + 26 alanine + 7 arginine + 19 asparagine + 24 aspartate + 3 cysteine + 32 glutamate + 18 glutamine + 24 glycine + 432 H+ + 13 histidine + 20 isoleucine + 51 leucine + 34 lysine + 10 methionine + 27 phenylalanine + 417 Pi + 19 proline + 25 serine + 30 threonine + 3 tryptophan + 6 tyrosine + 27 valine | lysosome | - | ENSCCRG00000002891 or ENSCCRG00000003227 or ENSCCRG00000005010 or ENSCCRG00000005037 or ENSCCRG00000011655 or ENSCCRG00000013322 or ENSCCRG00000014093 or ENSCCRG00000015996 or ENSCCRG00000016673 or ENSCCRG00000016725 or ENSCCRG00000016844 or ENSCCRG00000017281 or LOC109091588 or ENSCCRG00000020439 or ENSCCRG00000020478 or ENSCCRG00000021932 or ENSCCRG00000023044 or ENSCCRG00000023913 or ENSCCRG00000024315 or ENSCCRG00000024650 or LOC109051923 or ENSCCRG00000026540 or ENSCCRG00000027069 or ENSCCRG00000027468 or ENSCCRG00000027493 or ENSCCRG00000027578 or ENSCCRG00000033857 or ENSCCRG00000035571 or ENSCCRG00000038936 or ENSCCRG00000039428 or ENSCCRG00000040874 or LOC109099830 or ENSCCRG00000041387 or ENSCCRG00000043192 or ENSCCRG00000047657 or ENSCCRG00000049088 or ENSCCRG00000049090 or ENSCCRG00000051612 | -
HMR_5264 | apoB100 + 4560 ATP + 9120 H2O → 4560 ADP + 275 alanine + 150 arginine + 247 asparagine + 233 aspartate + 25 cysteine + 298 glutamate + 230 glutamine + 207 glycine + 4584 H+ + 115 histidine + 285 isoleucine + 533 leucine + 357 lysine + 79 methionine + 224 phenylalanine + 4560 Pi + 171 proline + 392 serine + 300 threonine + 37 tryptophan + 151 tyrosine + 252 valine | cytosol | - | - | -
HMR_5265 | apoB100 + 4560 ATP + 9120 H2O → 4560 ADP + 275 alanine + 150 arginine + 247 asparagine + 233 aspartate + 25 cysteine + 298 glutamate + 230 glutamine + 207 glycine + 4584 H+ + 115 histidine + 285 isoleucine + 533 leucine + 357 lysine + 79 methionine + 224 phenylalanine + 4560 Pi + 171 proline + 392 serine + 300 threonine + 37 tryptophan + 151 tyrosine + 252 valine | lysosome | - | ENSCCRG00000002891 or ENSCCRG00000003227 or ENSCCRG00000005010 or ENSCCRG00000005037 or ENSCCRG00000011655 or ENSCCRG00000013322 or ENSCCRG00000014093 or ENSCCRG00000015996 or ENSCCRG00000016673 or ENSCCRG00000016725 or ENSCCRG00000016844 or ENSCCRG00000017281 or LOC109091588 or ENSCCRG00000020439 or ENSCCRG00000020478 or ENSCCRG00000021932 or ENSCCRG00000023044 or ENSCCRG00000023913 or ENSCCRG00000024315 or ENSCCRG00000024650 or LOC109051923 or ENSCCRG00000026540 or ENSCCRG00000027069 or ENSCCRG00000027468 or ENSCCRG00000027493 or ENSCCRG00000027578 or ENSCCRG00000033857 or ENSCCRG00000035571 or ENSCCRG00000038936 or ENSCCRG00000039428 or ENSCCRG00000040874 or LOC109099830 or ENSCCRG00000041387 or ENSCCRG00000043192 or ENSCCRG00000047657 or ENSCCRG00000049088 or ENSCCRG00000049090 or ENSCCRG00000051612 | -
HMR_5266 | apo-[ACP] + 123 ATP + 246 H2O → 123 ADP + 11 alanine + 9 arginine + asparagine + 8 aspartate + 2 cysteine + 5 glutamate + 7 glutamine + 6 glycine + 123 H+ + histidine + 4 isoleucine + 20 leucine + 4 lysine + 5 methionine + 3 phenylalanine + 123 Pi + 9 proline + 8 serine + 6 threonine + 4 tyrosine + 11 valine | cytosol | - | - | -
HMR_5267 | 86 ATP + 172 H2O + mitoApo-[ACP] → 86 ADP + 3 alanine + arginine + asparagine + 13 aspartate + cysteine + 9 glutamate + 3 glutamine + 3 glycine + 100 H+ + histidine + 8 isoleucine + 10 leucine + 7 lysine + 5 methionine + 3 phenylalanine + 86 Pi + 5 proline + 3 serine + threonine + 4 tyrosine + 6 valine | mitochondria | - | - | -
HMR_5268 | apoC1 + 82 ATP + 164 H2O → 82 ADP + 5 alanine + 4 arginine + asparagine + 4 aspartate + 8 glutamate + 3 glutamine + 3 glycine + 81 H+ + 4 isoleucine + 12 leucine + 9 lysine + 2 methionine + 4 phenylalanine + 82 Pi + 4 proline + 9 serine + 3 threonine + tryptophan + 7 valine | cytosol | - | - | -
HMR_5269 | apoC2 + 100 ATP + 200 H2O → 100 ADP + 7 alanine + 2 arginine + asparagine + 4 aspartate + 8 glutamate + 8 glutamine + 5 glycine + 104 H+ + isoleucine + 15 leucine + 6 lysine + 3 methionine + 4 phenylalanine + 100 Pi + 5 proline + 9 serine + 10 threonine + tryptophan + 5 tyrosine + 7 valine | cytosol | - | - | -
HMR_5270 | apoC3 + 98 ATP + 196 H2O → 98 ADP + 15 alanine + 4 arginine + 7 aspartate + 5 glutamate + 6 glutamine + 3 glycine + 100 H+ + histidine + 11 leucine + 6 lysine + 3 methionine + 4 phenylalanine + 98 Pi + 3 proline + 12 serine + 5 threonine + 3 tryptophan + 2 tyrosine + 9 valine | cytosol | - | - | -
HMR_5271 | 2673 ATP + fibrinogen + 5346 H2O → 2673 ADP + 134 alanine + 134 arginine + 138 asparagine + 176 aspartate + 48 cysteine + 186 glutamate + 110 glutamine + 262 glycine + 2747 H+ + 62 histidine + 104 isoleucine + 166 leucine + 154 lysine + 48 methionine + 98 phenylalanine + 2673 Pi + 114 proline + 278 serine + 182 threonine + 60 tryptophan + 98 tyrosine + 122 valine | cytosol | - | - | -
HMR_5272 | 2673 ATP + fibrinogen + 5346 H2O → 2673 ADP + 134 alanine + 134 arginine + 138 asparagine + 176 aspartate + 48 cysteine + 186 glutamate + 110 glutamine + 262 glycine + 2747 H+ + 62 histidine + 104 isoleucine + 166 leucine + 154 lysine + 48 methionine + 98 phenylalanine + 2673 Pi + 114 proline + 278 serine + 182 threonine + 60 tryptophan + 98 tyrosine + 122 valine | lysosome | - | ENSCCRG00000002891 or ENSCCRG00000003227 or ENSCCRG00000005010 or ENSCCRG00000005037 or ENSCCRG00000011655 or ENSCCRG00000013322 or ENSCCRG00000014093 or ENSCCRG00000015996 or ENSCCRG00000016673 or ENSCCRG00000016725 or ENSCCRG00000016844 or ENSCCRG00000017281 or LOC109091588 or ENSCCRG00000020439 or ENSCCRG00000020478 or ENSCCRG00000021932 or ENSCCRG00000023044 or ENSCCRG00000023913 or ENSCCRG00000024315 or ENSCCRG00000024650 or LOC109051923 or ENSCCRG00000026540 or ENSCCRG00000027069 or ENSCCRG00000027468 or ENSCCRG00000027493 or ENSCCRG00000027578 or ENSCCRG00000033857 or ENSCCRG00000035571 or ENSCCRG00000038936 or ENSCCRG00000039428 or ENSCCRG00000040874 or LOC109099830 or ENSCCRG00000041387 or ENSCCRG00000043192 or ENSCCRG00000047657 or ENSCCRG00000049088 or ENSCCRG00000049090 or ENSCCRG00000051612 | -
HMR_5273 | 405 ATP + 810 H2O + haptoglobin → 405 ADP + 30 alanine + 9 arginine + 21 asparagine + 25 aspartate + 12 cysteine + 25 glutamate + 17 glutamine + 31 glycine + 411 H+ + 13 histidine + 18 isoleucine + 31 leucine + 35 lysine + 5 methionine + 8 phenylalanine + 405 Pi + 21 proline + 18 serine + 22 threonine + 8 tryptophan + 21 tyrosine + 36 valine | cytosol | - | - | -
HMR_5274 | 405 ATP + 810 H2O + haptoglobin → 405 ADP + 30 alanine + 9 arginine + 21 asparagine + 25 aspartate + 12 cysteine + 25 glutamate + 17 glutamine + 31 glycine + 411 H+ + 13 histidine + 18 isoleucine + 31 leucine + 35 lysine + 5 methionine + 8 phenylalanine + 405 Pi + 21 proline + 18 serine + 22 threonine + 8 tryptophan + 21 tyrosine + 36 valine | lysosome | - | ENSCCRG00000002891 or ENSCCRG00000003227 or ENSCCRG00000005010 or ENSCCRG00000005037 or ENSCCRG00000011655 or ENSCCRG00000013322 or ENSCCRG00000014093 or ENSCCRG00000015996 or ENSCCRG00000016673 or ENSCCRG00000016725 or ENSCCRG00000016844 or ENSCCRG00000017281 or LOC109091588 or ENSCCRG00000020439 or ENSCCRG00000020478 or ENSCCRG00000021932 or ENSCCRG00000023044 or ENSCCRG00000023913 or ENSCCRG00000024315 or ENSCCRG00000024650 or LOC109051923 or ENSCCRG00000026540 or ENSCCRG00000027069 or ENSCCRG00000027468 or ENSCCRG00000027493 or ENSCCRG00000027578 or ENSCCRG00000033857 or ENSCCRG00000035571 or ENSCCRG00000038936 or ENSCCRG00000039428 or ENSCCRG00000040874 or LOC109099830 or ENSCCRG00000041387 or ENSCCRG00000043192 or ENSCCRG00000047657 or ENSCCRG00000049088 or ENSCCRG00000049090 or ENSCCRG00000051612 | -
HMR_5275 | 809 ATP + 1618 H2O + plasminogen → 809 ADP + 37 alanine + 42 arginine + 40 asparagine + 36 aspartate + 48 cysteine + 56 glutamate + 31 glutamine + 62 glycine + 810 H+ + 24 histidine + 22 isoleucine + 48 leucine + 49 lysine + 11 methionine + 21 phenylalanine + 809 Pi + 69 proline + 56 serine + 61 threonine + 19 tryptophan + 30 tyrosine + 48 valine | cytosol | - | - | -
HMR_5276 | 809 ATP + 1618 H2O + plasminogen → 809 ADP + 37 alanine + 42 arginine + 40 asparagine + 36 aspartate + 48 cysteine + 56 glutamate + 31 glutamine + 62 glycine + 810 H+ + 24 histidine + 22 isoleucine + 48 leucine + 49 lysine + 11 methionine + 21 phenylalanine + 809 Pi + 69 proline + 56 serine + 61 threonine + 19 tryptophan + 30 tyrosine + 48 valine | lysosome | - | ENSCCRG00000002891 or ENSCCRG00000003227 or ENSCCRG00000005010 or ENSCCRG00000005037 or ENSCCRG00000011655 or ENSCCRG00000013322 or ENSCCRG00000014093 or ENSCCRG00000015996 or ENSCCRG00000016673 or ENSCCRG00000016725 or ENSCCRG00000016844 or ENSCCRG00000017281 or LOC109091588 or ENSCCRG00000020439 or ENSCCRG00000020478 or ENSCCRG00000021932 or ENSCCRG00000023044 or ENSCCRG00000023913 or ENSCCRG00000024315 or ENSCCRG00000024650 or LOC109051923 or ENSCCRG00000026540 or ENSCCRG00000027069 or ENSCCRG00000027468 or ENSCCRG00000027493 or ENSCCRG00000027578 or ENSCCRG00000033857 or ENSCCRG00000035571 or ENSCCRG00000038936 or ENSCCRG00000039428 or ENSCCRG00000040874 or LOC109099830 or ENSCCRG00000041387 or ENSCCRG00000043192 or ENSCCRG00000047657 or ENSCCRG00000049088 or ENSCCRG00000049090 or ENSCCRG00000051612 | -
HMR_5277 | 621 ATP + 1242 H2O + prothrombin → 621 ADP + 42 alanine + 44 arginine + 25 asparagine + 35 aspartate + 26 cysteine + 51 glutamate + 26 glutamine + 49 glycine + 634 H+ + 13 histidine + 22 isoleucine + 51 leucine + 29 lysine + 9 methionine + 21 phenylalanine + 621 Pi + 33 proline + 38 serine + 36 threonine + 14 tryptophan + 21 tyrosine + 37 valine | cytosol | - | - | -
HMR_5278 | 621 ATP + 1242 H2O + prothrombin → 621 ADP + 42 alanine + 44 arginine + 25 asparagine + 35 aspartate + 26 cysteine + 51 glutamate + 26 glutamine + 49 glycine + 634 H+ + 13 histidine + 22 isoleucine + 51 leucine + 29 lysine + 9 methionine + 21 phenylalanine + 621 Pi + 33 proline + 38 serine + 36 threonine + 14 tryptophan + 21 tyrosine + 37 valine | lysosome | - | ENSCCRG00000002891 or ENSCCRG00000003227 or ENSCCRG00000005010 or ENSCCRG00000005037 or ENSCCRG00000011655 or ENSCCRG00000013322 or ENSCCRG00000014093 or ENSCCRG00000015996 or ENSCCRG00000016673 or ENSCCRG00000016725 or ENSCCRG00000016844 or ENSCCRG00000017281 or LOC109091588 or ENSCCRG00000020439 or ENSCCRG00000020478 or ENSCCRG00000021932 or ENSCCRG00000023044 or ENSCCRG00000023913 or ENSCCRG00000024315 or ENSCCRG00000024650 or LOC109051923 or ENSCCRG00000026540 or ENSCCRG00000027069 or ENSCCRG00000027468 or ENSCCRG00000027493 or ENSCCRG00000027578 or ENSCCRG00000033857 or ENSCCRG00000035571 or ENSCCRG00000038936 or ENSCCRG00000039428 or ENSCCRG00000040874 or LOC109099830 or ENSCCRG00000041387 or ENSCCRG00000043192 or ENSCCRG00000047657 or ENSCCRG00000049088 or ENSCCRG00000049090 or ENSCCRG00000051612 | -
HMR_5279 | [apotransferin] + 697 ATP + 1394 H2O → 697 ADP + 61 alanine + 27 arginine + 34 asparagine + 45 aspartate + 40 cysteine + 42 glutamate + 17 glutamine + 52 glycine + 699 H+ + 19 histidine + 15 isoleucine + 65 leucine + 58 lysine + 10 methionine + 28 phenylalanine + 697 Pi + 32 proline + 41 serine + 30 threonine + 8 tryptophan + 26 tyrosine + 48 valine | cytosol | - | - | -
HMR_5280 | [apotransferin] + 697 ATP + 1394 H2O → 697 ADP + 61 alanine + 27 arginine + 34 asparagine + 45 aspartate + 40 cysteine + 42 glutamate + 17 glutamine + 52 glycine + 699 H+ + 19 histidine + 15 isoleucine + 65 leucine + 58 lysine + 10 methionine + 28 phenylalanine + 697 Pi + 32 proline + 41 serine + 30 threonine + 8 tryptophan + 26 tyrosine + 48 valine | lysosome | - | ENSCCRG00000002891 or ENSCCRG00000003227 or ENSCCRG00000005010 or ENSCCRG00000005037 or ENSCCRG00000011655 or ENSCCRG00000013322 or ENSCCRG00000014093 or ENSCCRG00000015996 or ENSCCRG00000016673 or ENSCCRG00000016725 or ENSCCRG00000016844 or ENSCCRG00000017281 or LOC109091588 or ENSCCRG00000020439 or ENSCCRG00000020478 or ENSCCRG00000021932 or ENSCCRG00000023044 or ENSCCRG00000023913 or ENSCCRG00000024315 or ENSCCRG00000024650 or LOC109051923 or ENSCCRG00000026540 or ENSCCRG00000027069 or ENSCCRG00000027468 or ENSCCRG00000027493 or ENSCCRG00000027578 or ENSCCRG00000033857 or ENSCCRG00000035571 or ENSCCRG00000038936 or ENSCCRG00000039428 or ENSCCRG00000040874 or LOC109099830 or ENSCCRG00000041387 or ENSCCRG00000043192 or ENSCCRG00000047657 or ENSCCRG00000049088 or ENSCCRG00000049090 or ENSCCRG00000051612 | -
HMR_5281 | apoE + 316 ATP + 632 H2O → 316 ADP + 39 alanine + 34 arginine + asparagine + 11 aspartate + 2 cysteine + 40 glutamate + 32 glutamine + 18 glycine + 320 H+ + 2 histidine + 2 isoleucine + 41 leucine + 13 lysine + 8 methionine + 4 phenylalanine + 316 Pi + 8 proline + 14 serine + 12 threonine + 8 tryptophan + 4 tyrosine + 24 valine | cytosol | - | - | -
HMR_5282 | apoE + 316 ATP + 632 H2O → 316 ADP + 39 alanine + 34 arginine + asparagine + 11 aspartate + 2 cysteine + 40 glutamate + 32 glutamine + 18 glycine + 320 H+ + 2 histidine + 2 isoleucine + 41 leucine + 13 lysine + 8 methionine + 4 phenylalanine + 316 Pi + 8 proline + 14 serine + 12 threonine + 8 tryptophan + 4 tyrosine + 24 valine | lysosome | - | ENSCCRG00000002891 or ENSCCRG00000003227 or ENSCCRG00000005010 or ENSCCRG00000005037 or ENSCCRG00000011655 or ENSCCRG00000013322 or ENSCCRG00000014093 or ENSCCRG00000015996 or ENSCCRG00000016673 or ENSCCRG00000016725 or ENSCCRG00000016844 or ENSCCRG00000017281 or LOC109091588 or ENSCCRG00000020439 or ENSCCRG00000020478 or ENSCCRG00000021932 or ENSCCRG00000023044 or ENSCCRG00000023913 or ENSCCRG00000024315 or ENSCCRG00000024650 or LOC109051923 or ENSCCRG00000026540 or ENSCCRG00000027069 or ENSCCRG00000027468 or ENSCCRG00000027493 or ENSCCRG00000027578 or ENSCCRG00000033857 or ENSCCRG00000035571 or ENSCCRG00000038936 or ENSCCRG00000039428 or ENSCCRG00000040874 or LOC109099830 or ENSCCRG00000041387 or ENSCCRG00000043192 or ENSCCRG00000047657 or ENSCCRG00000049088 or ENSCCRG00000049090 or ENSCCRG00000051612 | -
HMR_5283 | apoA1 + 266 ATP + 532 H2O → 266 ADP + 23 alanine + 17 arginine + 5 asparagine + 16 aspartate + 30 glutamate + 19 glutamine + 11 glycine + 273 H+ + 6 histidine + 41 leucine + 22 lysine + 4 methionine + 8 phenylalanine + 266 Pi + 10 proline + 16 serine + 12 threonine + 5 tryptophan + 7 tyrosine + 15 valine | cytosol | - | - | -
HMR_5284 | apoA1 + 266 ATP + 532 H2O → 266 ADP + 23 alanine + 17 arginine + 5 asparagine + 16 aspartate + 30 glutamate + 19 glutamine + 11 glycine + 273 H+ + 6 histidine + 41 leucine + 22 lysine + 4 methionine + 8 phenylalanine + 266 Pi + 10 proline + 16 serine + 12 threonine + 5 tryptophan + 7 tyrosine + 15 valine | lysosome | - | ENSCCRG00000002891 or ENSCCRG00000003227 or ENSCCRG00000005010 or ENSCCRG00000005037 or ENSCCRG00000011655 or ENSCCRG00000013322 or ENSCCRG00000014093 or ENSCCRG00000015996 or ENSCCRG00000016673 or ENSCCRG00000016725 or ENSCCRG00000016844 or ENSCCRG00000017281 or LOC109091588 or ENSCCRG00000020439 or ENSCCRG00000020478 or ENSCCRG00000021932 or ENSCCRG00000023044 or ENSCCRG00000023913 or ENSCCRG00000024315 or ENSCCRG00000024650 or LOC109051923 or ENSCCRG00000026540 or ENSCCRG00000027069 or ENSCCRG00000027468 or ENSCCRG00000027493 or ENSCCRG00000027578 or ENSCCRG00000033857 or ENSCCRG00000035571 or ENSCCRG00000038936 or ENSCCRG00000039428 or ENSCCRG00000040874 or LOC109099830 or ENSCCRG00000041387 or ENSCCRG00000043192 or ENSCCRG00000047657 or ENSCCRG00000049088 or ENSCCRG00000049090 or ENSCCRG00000051612 | -
HMR_5285 | 284 ATP + 568 H2O + STAR → 284 ADP + 21 alanine + 20 arginine + 11 asparagine + 10 aspartate + 5 cysteine + 22 glutamate + 17 glutamine + 21 glycine + 277 H+ + 6 histidine + 10 isoleucine + 31 leucine + 19 lysine + 12 methionine + 6 phenylalanine + 284 Pi + 12 proline + 20 serine + 12 threonine + 5 tryptophan + 4 tyrosine + 21 valine | lysosome | - | ENSCCRG00000002891 or ENSCCRG00000003227 or ENSCCRG00000005010 or ENSCCRG00000005037 or ENSCCRG00000011655 or ENSCCRG00000013322 or ENSCCRG00000014093 or ENSCCRG00000015996 or ENSCCRG00000016673 or ENSCCRG00000016725 or ENSCCRG00000016844 or ENSCCRG00000017281 or LOC109091588 or ENSCCRG00000020439 or ENSCCRG00000020478 or ENSCCRG00000021932 or ENSCCRG00000023044 or ENSCCRG00000023913 or ENSCCRG00000024315 or ENSCCRG00000024650 or LOC109051923 or ENSCCRG00000026540 or ENSCCRG00000027069 or ENSCCRG00000027468 or ENSCCRG00000027493 or ENSCCRG00000027578 or ENSCCRG00000033857 or ENSCCRG00000035571 or ENSCCRG00000038936 or ENSCCRG00000039428 or ENSCCRG00000040874 or LOC109099830 or ENSCCRG00000041387 or ENSCCRG00000043192 or ENSCCRG00000047657 or ENSCCRG00000049088 or ENSCCRG00000049090 or ENSCCRG00000051612 | -
HMR_5286 | 192 ATP + GM2A + 384 H2O → 192 ADP + 10 alanine + 4 arginine + 3 asparagine + 9 aspartate + 8 cysteine + 11 glutamate + 4 glutamine + 13 glycine + 197 H+ + 3 histidine + 12 isoleucine + 28 leucine + 11 lysine + 4 methionine + 5 phenylalanine + 192 Pi + 19 proline + 20 serine + 10 threonine + 3 tryptophan + 4 tyrosine + 12 valine | lysosome | - | ENSCCRG00000002891 or ENSCCRG00000003227 or ENSCCRG00000005010 or ENSCCRG00000005037 or ENSCCRG00000011655 or ENSCCRG00000013322 or ENSCCRG00000014093 or ENSCCRG00000015996 or ENSCCRG00000016673 or ENSCCRG00000016725 or ENSCCRG00000016844 or ENSCCRG00000017281 or LOC109091588 or ENSCCRG00000020439 or ENSCCRG00000020478 or ENSCCRG00000021932 or ENSCCRG00000023044 or ENSCCRG00000023913 or ENSCCRG00000024315 or ENSCCRG00000024650 or LOC109051923 or ENSCCRG00000026540 or ENSCCRG00000027069 or ENSCCRG00000027468 or ENSCCRG00000027493 or ENSCCRG00000027578 or ENSCCRG00000033857 or ENSCCRG00000035571 or ENSCCRG00000038936 or ENSCCRG00000039428 or ENSCCRG00000040874 or LOC109099830 or ENSCCRG00000041387 or ENSCCRG00000043192 or ENSCCRG00000047657 or ENSCCRG00000049088 or ENSCCRG00000049090 or ENSCCRG00000051612 | -
HMR_5287 | apocytochrome-C + 324 ATP + 648 H2O → 324 ADP + 38 alanine + 23 arginine + 5 asparagine + 14 aspartate + 6 cysteine + 15 glutamate + 7 glutamine + 28 glycine + 316 H+ + 10 histidine + 6 isoleucine + 37 leucine + 14 lysine + 14 methionine + 10 phenylalanine + 324 Pi + 26 proline + 25 serine + 10 threonine + 3 tryptophan + 14 tyrosine + 20 valine | lysosome | - | ENSCCRG00000002891 or ENSCCRG00000003227 or ENSCCRG00000005010 or ENSCCRG00000005037 or ENSCCRG00000011655 or ENSCCRG00000013322 or ENSCCRG00000014093 or ENSCCRG00000015996 or ENSCCRG00000016673 or ENSCCRG00000016725 or ENSCCRG00000016844 or ENSCCRG00000017281 or LOC109091588 or ENSCCRG00000020439 or ENSCCRG00000020478 or ENSCCRG00000021932 or ENSCCRG00000023044 or ENSCCRG00000023913 or ENSCCRG00000024315 or ENSCCRG00000024650 or LOC109051923 or ENSCCRG00000026540 or ENSCCRG00000027069 or ENSCCRG00000027468 or ENSCCRG00000027493 or ENSCCRG00000027578 or ENSCCRG00000033857 or ENSCCRG00000035571 or ENSCCRG00000038936 or ENSCCRG00000039428 or ENSCCRG00000040874 or LOC109099830 or ENSCCRG00000041387 or ENSCCRG00000043192 or ENSCCRG00000047657 or ENSCCRG00000049088 or ENSCCRG00000049090 or ENSCCRG00000051612 | -
HMR_5288 | 349 ATP + glycogenin + 698 H2O → 349 ADP + 22 alanine + 12 arginine + 12 asparagine + 26 aspartate + 6 cysteine + 15 glutamate + 14 glutamine + 18 glycine + 360 H+ + 9 histidine + 12 isoleucine + 39 leucine + 18 lysine + 8 methionine + 20 phenylalanine + 349 Pi + 15 proline + 31 serine + 25 threonine + 7 tryptophan + 13 tyrosine + 28 valine | cytosol | 4.2.1.134 | ENSCCRG00000014361 or ENSCCRG00000018759 or ENSCCRG00000031550 or ENSCCRG00000044642 | 10395894, 10721716, 15489334, 8602861, 8661012
HMR_5289 | 467 ATP + 934 H2O + PPARA → 467 ADP + 31 alanine + 19 arginine + 19 asparagine + 27 aspartate + 19 cysteine + 34 glutamate + 16 glutamine + 28 glycine + 476 H+ + 13 histidine + 29 isoleucine + 47 leucine + 33 lysine + 15 methionine + 22 phenylalanine + 467 Pi + 20 proline + 37 serine + 18 threonine + 14 tyrosine + 27 valine | lysosome | - | ENSCCRG00000002891 or ENSCCRG00000003227 or ENSCCRG00000005010 or ENSCCRG00000005037 or ENSCCRG00000011655 or ENSCCRG00000013322 or ENSCCRG00000014093 or ENSCCRG00000015996 or ENSCCRG00000016673 or ENSCCRG00000016725 or ENSCCRG00000016844 or ENSCCRG00000017281 or LOC109091588 or ENSCCRG00000020439 or ENSCCRG00000020478 or ENSCCRG00000021932 or ENSCCRG00000023044 or ENSCCRG00000023913 or ENSCCRG00000024315 or ENSCCRG00000024650 or LOC109051923 or ENSCCRG00000026540 or ENSCCRG00000027069 or ENSCCRG00000027468 or ENSCCRG00000027493 or ENSCCRG00000027578 or ENSCCRG00000033857 or ENSCCRG00000035571 or ENSCCRG00000038936 or ENSCCRG00000039428 or ENSCCRG00000040874 or LOC109099830 or ENSCCRG00000041387 or ENSCCRG00000043192 or ENSCCRG00000047657 or ENSCCRG00000049088 or ENSCCRG00000049090 or ENSCCRG00000051612 | -
HMR_5290 | apoB48 + 4562 ATP + 9124 H2O → 4562 ADP + 276 alanine + 150 arginine + 245 asparagine + 234 aspartate + 24 cysteine + 297 glutamate + 231 glutamine + 207 glycine + 4587 H+ + 114 histidine + 287 isoleucine + 536 leucine + 356 lysine + 79 methionine + 224 phenylalanine + 4562 Pi + 171 proline + 393 serine + 299 threonine + 37 tryptophan + 153 tyrosine + 250 valine | lysosome | - | ENSCCRG00000002891 or ENSCCRG00000003227 or ENSCCRG00000005010 or ENSCCRG00000005037 or ENSCCRG00000011655 or ENSCCRG00000013322 or ENSCCRG00000014093 or ENSCCRG00000015996 or ENSCCRG00000016673 or ENSCCRG00000016725 or ENSCCRG00000016844 or ENSCCRG00000017281 or LOC109091588 or ENSCCRG00000020439 or ENSCCRG00000020478 or ENSCCRG00000021932 or ENSCCRG00000023044 or ENSCCRG00000023913 or ENSCCRG00000024315 or ENSCCRG00000024650 or LOC109051923 or ENSCCRG00000026540 or ENSCCRG00000027069 or ENSCCRG00000027468 or ENSCCRG00000027493 or ENSCCRG00000027578 or ENSCCRG00000033857 or ENSCCRG00000035571 or ENSCCRG00000038936 or ENSCCRG00000039428 or ENSCCRG00000040874 or LOC109099830 or ENSCCRG00000041387 or ENSCCRG00000043192 or ENSCCRG00000047657 or ENSCCRG00000049088 or ENSCCRG00000049090 or ENSCCRG00000051612 | -
HMR_5291 | 474 ATP + 948 H2O + LPL → 474 ADP + 34 alanine + 22 arginine + 20 asparagine + 22 aspartate + 10 cysteine + 31 glutamate + 13 glutamine + 32 glycine + 470 H+ + 16 histidine + 25 isoleucine + 38 leucine + 35 lysine + 7 methionine + 21 phenylalanine + 474 Pi + 20 proline + 43 serine + 25 threonine + 9 tryptophan + 17 tyrosine + 35 valine | lysosome | - | - | -
HMR_9817 | 104 ATP + 208 H2O + thioredoxin → 104 ADP + 8 alanine + 3 asparagine + 7 aspartate + 5 cysteine + 10 glutamate + 5 glutamine + 5 glycine + 109 H+ + histidine + 4 isoleucine + 6 leucine + 12 lysine + 3 methionine + 9 phenylalanine + 104 Pi + 3 proline + 7 serine + 4 threonine + tryptophan + tyrosine + 11 valine | cytosol | - | - | -
HMR_9818 | 165 ATP + 330 H2O + mitothioredoxin → 165 ADP + 11 alanine + 9 arginine + 4 asparagine + 12 aspartate + 3 cysteine + 6 glutamate + 10 glutamine + 10 glycine + 163 H+ + 3 histidine + 9 isoleucine + 15 leucine + 11 lysine + 4 methionine + 6 phenylalanine + 165 Pi + 12 proline + 8 serine + 12 threonine + 2 tryptophan + 2 tyrosine + 17 valine | cytosol | - | - | -